Pathway: Terpenoid backbone biosynthesis - Rhodocyclaceae bacterium Thauera-like
KEGG pathway rbh00900
Organism: Rhodocyclaceae bacterium Thauera-like (Prokaryotes > Bacteria > Betaproteobacteria > unclassified Rhodocyclaceae)
The steps and any description are KEGG's general ones. This genome's genes are matched to them by orthology.
Class: Metabolism > Metabolism of terpenoids and polyketides

C5 isoprenoid biosynthesis, non-mevalonate pathway (module M00096, partly present)
(1) D-Glyceraldehyde 3-phosphate + Pyruvate <=> 1-Deoxy-D-xylulose 5-phosphate. Pyruvate + D-Glyceraldehyde 3-phosphate <=> 1-Deoxy-D-xylulose 5-phosphate + CO2 (R05636, EC 2.2.1.7). Catalysed by 1-deoxy-D-xylulose-5-phosphate synthase: B4966_04080.
(2) 1-Deoxy-D-xylulose 5-phosphate => 2-C-Methyl-D-erythritol 4-phosphate. 2-C-Methyl-D-erythritol 4-phosphate + NADP+ <=> 1-Deoxy-D-xylulose 5-phosphate + NADPH + H+ (R05688, EC 1.1.1.267). Catalysed by 1-deoxy-D-xylulose-5-phosphate reductoisomerase: B4966_07765.
(3) 2-C-Methyl-D-erythritol 4-phosphate => 4-(Cytidine 5'-diphospho)-2-C-methyl-D-erythritol. 2-C-Methyl-D-erythritol 4-phosphate + CTP <=> 4-(Cytidine 5'-diphospho)-2-C-methyl-D-erythritol + Diphosphate (R05633, EC 2.7.7.60). Catalysed by 2-C-methyl-D-erythritol 4-phosphate cytidylyltransferase: B4966_06955.
(4) 4-(Cytidine 5'-diphospho)-2-C-methyl-D-erythritol => 2-Phospho-4-(cytidine 5'-diphospho)-2-C-methyl-D-erythritol. 4-(Cytidine 5'-diphospho)-2-C-methyl-D-erythritol + ATP <=> 2-Phospho-4-(cytidine 5'-diphospho)-2-C-methyl-D-erythritol + ADP (R05634, EC 2.7.1.148). Catalysed by 4-diphosphocytidyl-2-C-methyl-D-erythritol kinase: B4966_02795.
(5) 2-Phospho-4-(cytidine 5'-diphospho)-2-C-methyl-D-erythritol => 2-C-Methyl-D-erythritol 2,4-cyclodiphosphate. 2-Phospho-4-(cytidine 5'-diphospho)-2-C-methyl-D-erythritol <=> 2-C-Methyl-D-erythritol 2,4-cyclodiphosphate + CMP (R05637, EC 4.6.1.12). Catalysed by 2-C-methyl-D-erythritol 2,4-cyclodiphosphate synthase: B4966_06960.
(6) 2-C-Methyl-D-erythritol 2,4-cyclodiphosphate => 1-Hydroxy-2-methyl-2-butenyl 4-diphosphate. 2-C-Methyl-D-erythritol 2,4-cyclodiphosphate + 2 Reduced ferredoxin <=> 1-Hydroxy-2-methyl-2-butenyl 4-diphosphate + H2O + 2 Oxidized ferredoxin (R08689, EC 1.17.7.1). Catalysed by (E)-4-hydroxy-3-methylbut-2-enyl-diphosphate synthase: B4966_03030. Alternatively: 1-Hydroxy-2-methyl-2-butenyl 4-diphosphate + H2O + Oxidized flavodoxin <=> 2-C-Methyl-D-erythritol 2,4-cyclodiphosphate + Reduced flavodoxin (R10859, EC 1.17.7.3). Catalysed by (E)-4-hydroxy-3-methylbut-2-enyl-diphosphate synthase: B4966_03030.
(7) 1-Hydroxy-2-methyl-2-butenyl 4-diphosphate => Isopentenyl diphosphate. 1-Hydroxy-2-methyl-2-butenyl 4-diphosphate + 2 Reduced ferredoxin + 2 H+ <=> Isopentenyl diphosphate + 2 Oxidized ferredoxin + H2O (R05884, EC 1.17.7.4). Catalysed by 4-hydroxy-3-methylbut-2-en-1-yl diphosphate reductase: B4966_04100.
(8) Isopentenyl diphosphate <=> Dimethylallyl diphosphate. Reaction R01123. No gene is listed for this step.

C10-C20 isoprenoid biosynthesis, bacteria (module M00364, partly present)
(1) Dimethylallyl diphosphate + Isopentenyl diphosphate => Geranyl diphosphate. Dimethylallyl diphosphate + Isopentenyl diphosphate <=> Diphosphate + Geranyl diphosphate (R01658, EC 2.5.1.1). Catalysed by farnesyl diphosphate synthase: B4966_04085.
(2) Geranyl diphosphate + Isopentenyl diphosphate => trans,trans-Farnesyl diphosphate. Geranyl diphosphate + Isopentenyl diphosphate <=> Diphosphate + trans,trans-Farnesyl diphosphate (R02003, EC 2.5.1.10). Catalysed by farnesyl diphosphate synthase: B4966_04085.
(3) trans,trans-Farnesyl diphosphate + Isopentenyl diphosphate => Geranylgeranyl diphosphate. Reaction R02061. No gene is listed for this step.

Further reactions
- Acetyl-CoA <=> Acetoacetyl-CoA. 2 Acetyl-CoA <=> CoA + Acetoacetyl-CoA (R00238, EC 2.3.1.9). Catalysed by acetyl-CoA C-acetyltransferase: B4966_00570, B4966_09005, B4966_01470.
- trans-Anhydromevalonate 5-phosphate => Isopentenyl phosphate. trans-Anhydromevalonate 5-phosphate <=> Isopentenyl phosphate + CO2 (R12895, EC 4.1.1.126). Catalysed by flavin prenyltransferase: B4966_13945.
- 1-Hydroxy-2-methyl-2-butenyl 4-diphosphate => Dimethylallyl diphosphate. Dimethylallyl diphosphate + 2 Oxidized ferredoxin + H2O <=> 1-Hydroxy-2-methyl-2-butenyl 4-diphosphate + 2 Reduced ferredoxin + 2 H+ (R08210, EC 1.17.7.4). Catalysed by 4-hydroxy-3-methylbut-2-en-1-yl diphosphate reductase: B4966_04100.
- trans,trans-Farnesyl diphosphate => di-trans,poly-cis-Undecaprenyl diphosphate. trans,trans-Farnesyl diphosphate + 8 Isopentenyl diphosphate <=> di-trans,poly-cis-Undecaprenyl diphosphate + 8 Diphosphate (R06447, EC 2.5.1.31). Catalysed by undecaprenyl diphosphate synthase: B4966_07775.
- trans,trans-Farnesyl diphosphate => all-trans-Octaprenyl diphosphate. trans,trans-Farnesyl diphosphate + 5 Isopentenyl diphosphate <=> all-trans-Octaprenyl diphosphate + 5 Diphosphate (R09248, EC 2.5.1.90). Catalysed by octaprenyl-diphosphate synthase: B4966_05240.
- S-Farnesyl protein => Protein C-terminal S-farnesyl-L-cysteine. S-Farnesyl protein + H2O <=> Protein C-terminal S-farnesyl-L-cysteine + Peptide (R09845, EC 3.4.24.84). Catalysed by STE24 endopeptidase: B4966_08985.
